NAD(+) biosynthesis in Flavobacterium caeni

Class: Cofactor biosynthesis. Proteins placed by automatic annotation (unreviewed entries).

Sub-pathway: iminoaspartate from L-aspartate (oxidase route)
Step 1 of 1: L-aspartate oxidase (EC 1.4.3.16). Genes: SAMN02927903_03001 (A0A1G5JZD3)
  L-aspartate + O2 = iminosuccinate + H2O2 [RHEA:25876]

Sub-pathway: quinolinate from L-kynurenine
Step 1 of 3: kynurenine 3-monooxygenase (EC 1.14.13.9). Genes: kmo (SAMN02927903_02901, A0A1G5JTN2)
  L-kynurenine + NADPH + O2 + H(+) = 3-hydroxy-L-kynurenine + NADP(+) + H2O [RHEA:20545]
Step 2 of 3: kynureninase (EC 3.7.1.3). Genes: kynU (SAMN02927903_02898, A0A1G5JTB9)
  L-kynurenine + H2O = anthranilate + L-alanine + H(+) [RHEA:16813]
  3-hydroxy-L-kynurenine + H2O = 3-hydroxyanthranilate + L-alanine + H(+) [RHEA:25143]
Step 3 of 3: 3-hydroxyanthranilate 3,4-dioxygenase (EC 1.13.11.6). Genes: nbaC (SAMN02927903_01645, A0A1G5GY19)
  3-hydroxyanthranilate + O2 = (2Z,4Z)-2-amino-3-carboxymuconate 6-semialdehyde [RHEA:17953]

Sub-pathway: quinolinate from iminoaspartate
Step 1 of 1: quinolinate synthase (EC 2.5.1.72). Genes: nadA (SAMN02927903_03000, A0A1G5JZH1)
  iminosuccinate + dihydroxyacetone phosphate = quinolinate + phosphate + 2 H2O + H(+) [RHEA:25888]

Sub-pathway: nicotinate D-ribonucleotide from quinolinate
Step 1 of 1: nicotinate-nucleotide diphosphorylase (carboxylating) (EC 2.4.2.19). Genes: SAMN02927903_00329 (A0A1G5BCN6)
  nicotinate beta-D-ribonucleotide + CO2 + diphosphate = quinolinate + 5-phospho-alpha-D-ribose 1-diphosphate + 2 H(+) [RHEA:12733]

Sub-pathway: deamido-NAD(+) from nicotinate D-ribonucleotide
Step 1 of 1: nicotinate-nucleotide adenylyltransferase (EC 2.7.7.18). Genes: nadD (SAMN02927903_01688, A0A1G5GZ13)
  nicotinate beta-D-ribonucleotide + ATP + H(+) = deamido-NAD(+) + diphosphate [RHEA:22860]

Sub-pathway: NAD(+) from deamido-NAD(+) (ammonia route)
Step 1 of 1: NAD(+) synthase (EC 6.3.1.5). Genes: SAMN02927903_02105 (A0A1G5I695)
  deamido-NAD(+) + NH4(+) + ATP = AMP + diphosphate + NAD(+) + H(+) [RHEA:21188]
